Pathway: Valine, leucine and isoleucine biosynthesis - Clostridium drakei
KEGG pathway cdrk00290
Organism: Clostridium drakei (Prokaryotes > Bacteria > Clostridia > Clostridium)
Derived from the reference map by orthology, which does not show that the pathway is active here.
Class: Metabolism > Amino acid metabolism

Valine/isoleucine biosynthesis, pyruvate => valine / 2-oxobutanoate => isoleucine (module M00019, complete in this genome)
Step 1: Pyruvate => (S)-2-Acetolactate. (S)-2-Acetolactate + CO2 <=> 2 Pyruvate (R00226, EC 2.2.1.6). Catalysed by acetolactate synthase I/II/III large subunit: B9W14_09670, B9W14_10740; acetolactate synthase I/III small subunit: B9W14_10745.
Step 2: (S)-2-Acetolactate <=> 3-Hydroxy-3-methyl-2-oxobutanoic acid (R05071, EC 1.1.1.86). Catalysed by ketol-acid reductoisomerase: B9W14_10715, B9W14_09665.
Step 3: 3-Hydroxy-3-methyl-2-oxobutanoic acid <=> (R)-2,3-Dihydroxy-3-methylbutanoate. (R)-2,3-Dihydroxy-3-methylbutanoate + NADP+ <=> 3-Hydroxy-3-methyl-2-oxobutanoic acid + NADPH + H+ (R04440, EC 1.1.1.86). Catalysed by ketol-acid reductoisomerase: B9W14_10715, B9W14_09665.
Alternative to steps 2-3: (S)-2-Acetolactate => (R)-2,3-Dihydroxy-3-methylbutanoate. (R)-2,3-Dihydroxy-3-methylbutanoate + NADP+ <=> (S)-2-Acetolactate + NADPH + H+ (R04439, EC 1.1.1.86). Catalysed by ketol-acid reductoisomerase: B9W14_10715, B9W14_09665.
Step 4: (R)-2,3-Dihydroxy-3-methylbutanoate => 3-Methyl-2-oxobutanoic acid. (R)-2,3-Dihydroxy-3-methylbutanoate <=> 3-Methyl-2-oxobutanoic acid + H2O (R04441, EC 4.2.1.9). Catalysed by dihydroxy-acid dehydratase: B9W14_17620.
Step 5: 3-Methyl-2-oxobutanoic acid => L-Valine. L-Valine + 2-Oxoglutarate <=> 3-Methyl-2-oxobutanoic acid + L-Glutamate (R01214, EC 2.6.1.42). Catalysed by branched-chain amino acid aminotransferase: B9W14_00160, B9W14_03850.
Step 6: New starting compound: 2-Oxobutanoate => (S)-2-Aceto-2-hydroxybutanoate. Pyruvate + 2-Oxobutanoate <=> (S)-2-Aceto-2-hydroxybutanoate + CO2 (R08648, EC 2.2.1.6). Catalysed by acetolactate synthase I/II/III large subunit: B9W14_09670, B9W14_10740; acetolactate synthase I/III small subunit: B9W14_10745.
Step 7: (S)-2-Aceto-2-hydroxybutanoate <=> (R)-3-Hydroxy-3-methyl-2-oxopentanoate (R05069, EC 1.1.1.86). Catalysed by ketol-acid reductoisomerase: B9W14_10715, B9W14_09665.
Step 8: (R)-3-Hydroxy-3-methyl-2-oxopentanoate <=> (R)-2,3-Dihydroxy-3-methylpentanoate. (R)-2,3-Dihydroxy-3-methylpentanoate + NADP+ <=> (R)-3-Hydroxy-3-methyl-2-oxopentanoate + NADPH + H+ (R05068, EC 1.1.1.86). Catalysed by ketol-acid reductoisomerase: B9W14_10715, B9W14_09665.
Step 9: (R)-2,3-Dihydroxy-3-methylpentanoate => (S)-3-Methyl-2-oxopentanoic acid. (R)-2,3-Dihydroxy-3-methylpentanoate <=> (S)-3-Methyl-2-oxopentanoic acid + H2O (R05070, EC 4.2.1.9). Catalysed by dihydroxy-acid dehydratase: B9W14_17620.
Step 10: (S)-3-Methyl-2-oxopentanoic acid => L-Isoleucine. L-Isoleucine + 2-Oxoglutarate <=> (S)-3-Methyl-2-oxopentanoic acid + L-Glutamate (R02199, EC 2.6.1.42). Catalysed by branched-chain amino acid aminotransferase: B9W14_00160, B9W14_03850.

Leucine biosynthesis, 2-oxoisovalerate => 2-oxoisocaproate (module M00432, complete in this genome)
Step 1: 3-Methyl-2-oxobutanoic acid + Acetyl-CoA => alpha-Isopropylmalate. alpha-Isopropylmalate + CoA <=> Acetyl-CoA + 3-Methyl-2-oxobutanoic acid + H2O (R01213, EC 2.3.3.13). Catalysed by 2-isopropylmalate synthase: B9W14_10720.
Step 2: alpha-Isopropylmalate <=> (2R,3S)-3-Isopropylmalate. alpha-Isopropylmalate <=> 2-Isopropylmaleate + H2O (R03968, EC 4.2.1.33). Catalysed by 3-isopropylmalate/(R)-2-methylmalate dehydratase large subunit: B9W14_10725; 3-isopropylmalate/(R)-2-methylmalate dehydratase small subunit: B9W14_10730. Then: (2R,3S)-3-Isopropylmalate <=> 2-Isopropylmaleate + H2O (R04001, EC 4.2.1.33). Catalysed by 3-isopropylmalate/(R)-2-methylmalate dehydratase large subunit: B9W14_10725; 3-isopropylmalate/(R)-2-methylmalate dehydratase small subunit: B9W14_10730.
Step 3: (2R,3S)-3-Isopropylmalate => 4-Methyl-2-oxopentanoate. (2R,3S)-3-Isopropylmalate + NAD+ <=> (2S)-2-Isopropyl-3-oxosuccinate + NADH + H+ (R04426, EC 1.1.1.85). Catalysed by 3-isopropylmalate dehydrogenase: B9W14_10735. Then: 4-Methyl-2-oxopentanoate + CO2 <=> (2S)-2-Isopropyl-3-oxosuccinate (R01652). Non-enzymatic.

Isoleucine biosynthesis, pyruvate => 2-oxobutanoate (module M00535, partly present)
Step 1: Pyruvate => (R)-2-Methylmalate. Reaction R07399. No gene is listed for this step.
Step 2: (R)-2-Methylmalate => 2-Methylmaleate. (R)-2-Methylmalate <=> 2-Methylmaleate + H2O (R03896, EC 4.2.1.35). Catalysed by 3-isopropylmalate/(R)-2-methylmalate dehydratase large subunit: B9W14_10725; 3-isopropylmalate/(R)-2-methylmalate dehydratase small subunit: B9W14_10730.
Step 3: 2-Methylmaleate => D-erythro-3-Methylmalate. 2-Methylmaleate + H2O <=> D-erythro-3-Methylmalate (R03898, EC 4.2.1.35). Catalysed by 3-isopropylmalate/(R)-2-methylmalate dehydratase large subunit: B9W14_10725; 3-isopropylmalate/(R)-2-methylmalate dehydratase small subunit: B9W14_10730.
Step 4: D-erythro-3-Methylmalate => 2-Oxobutanoate. 2-Oxobutanoate + CO2 + NADH + H+ <=> D-erythro-3-Methylmalate + NAD+ (R00994, EC 1.1.1.85). Catalysed by 3-isopropylmalate dehydrogenase: B9W14_10735.

Further reactions
L-Threonine => 2-Oxobutanoate. L-Threonine <=> 2-Oxobutanoate + Ammonia (R00996, EC 4.3.1.19). Catalysed by threonine dehydratase: B9W14_21775, B9W14_12745.
L-Leucine <=> 4-Methyl-2-oxopentanoate. L-Leucine + 2-Oxoglutarate <=> 4-Methyl-2-oxopentanoate + L-Glutamate (R01090, EC 2.6.1.42). Catalysed by branched-chain amino acid aminotransferase: B9W14_00160, B9W14_03850.

Modules complete in this genome
Valine/isoleucine biosynthesis, pyruvate => valine / 2-oxobutanoate => isoleucine (M00019)
Isoleucine biosynthesis, threonine => 2-oxobutanoate => isoleucine (M00570)
Leucine biosynthesis, 2-oxoisovalerate => 2-oxoisocaproate (M00432)
